L-lysine biosynthesis via DAP pathway in Flavobacterium caeni

Class: Amino-acid biosynthesis. Proteins placed by automatic annotation (unreviewed entries).

Sub-pathway: (S)-tetrahydrodipicolinate from L-aspartate
Step 1 of 4: aspartate kinase (EC 2.7.2.4). Genes: SAMN02927903_02332 (A0A1G5IMQ5)
  L-aspartate + ATP = 4-phospho-L-aspartate + ADP [RHEA:23776]
Step 1 of 4: aspartate kinase (EC 2.7.2.4); homoserine dehydrogenase (EC 1.1.1.3). Genes: SAMN02927903_02786 (A0A1G5JN78)
  L-aspartate + ATP = 4-phospho-L-aspartate + ADP [RHEA:23776]
  L-homoserine + NADP(+) = L-aspartate 4-semialdehyde + NADPH + H(+) [RHEA:15761]
  L-homoserine + NAD(+) = L-aspartate 4-semialdehyde + NADH + H(+) [RHEA:15757]
Step 2 of 4: aspartate-semialdehyde dehydrogenase (EC 1.2.1.11). Genes: asd (SAMN02927903_01819, A0A1G5HBD5)
  L-aspartate 4-semialdehyde + phosphate + NADP(+) = 4-phospho-L-aspartate + NADPH + H(+) [RHEA:24284]
Step 3 of 4: 4-hydroxy-tetrahydrodipicolinate synthase (EC 4.3.3.7). Genes: dapA (SAMN02927903_00353, A0A1G5BEX8)
  L-aspartate 4-semialdehyde + pyruvate = (2S,4S)-4-hydroxy-2,3,4,5-tetrahydrodipicolinate + H2O + H(+) [RHEA:34171]
Step 4 of 4: 4-hydroxy-tetrahydrodipicolinate reductase (EC 1.17.1.8). Genes: dapB (SAMN02927903_03145, A0A1G5K808)
  (S)-2,3,4,5-tetrahydrodipicolinate + NADP(+) + H2O = (2S,4S)-4-hydroxy-2,3,4,5-tetrahydrodipicolinate + NADPH + H(+) [RHEA:35331]
  (S)-2,3,4,5-tetrahydrodipicolinate + NAD(+) + H2O = (2S,4S)-4-hydroxy-2,3,4,5-tetrahydrodipicolinate + NADH + H(+) [RHEA:35323]

Sub-pathway: DL-2,6-diaminopimelate from LL-2,6-diaminopimelate
Step 1 of 1: diaminopimelate epimerase (EC 5.1.1.7). Genes: dapF (SAMN02927903_01864, A0A1G5HJ37)
  (2S,6S)-2,6-diaminopimelate = meso-2,6-diaminopimelate [RHEA:15393]

Sub-pathway: L-lysine from DL-2,6-diaminopimelate
Step 1 of 1: diaminopimelate decarboxylase (EC 4.1.1.20). Genes: lysA (SAMN02927903_03164, A0A1G5K8S5)
  meso-2,6-diaminopimelate + H(+) = L-lysine + CO2 [RHEA:15101]
